MapMan bin: Cytoskeleton organisation > actin and tubulin folding > CCT chaperonin folding complex > subunit theta (CCT8)
Species: Arabidopsis thaliana
Database: MapMan bin assignment (MapMan store resource 532)
Identifier: 20.3.1.8
Parent bin: Cytoskeleton organisation > actin and tubulin folding > CCT chaperonin folding complex

Genes assigned to this bin (1):
- AT3G03960 (TCP-1/cpn60 chaperonin family protein)
